Organism: Mus musculus (translated from human by orthology)

Regulation collected from pathway and interaction resources:
1. Egr1 (Early growth response protein 1) regulates transcription of [this gene product] [HOCOMOCO, PAZAR, DoRothEA confidence C; PMID 20690147]
2. Foxp3 (Forkhead box protein P3) regulates transcription of [this gene product] [HTRIdb; PMID 20554955]
3. Binding partners, no direction known: Bmi1 [HINT, InnateDB; PMID 33961781, 34316702, 24457600]; H3c1; H3c8; H3c10; H3c11 [DIP, Lit-BM-17, SPIKE; PMID 18927235, 25281560, 11242053]; H3c2; H3c3; H3c4; H3c6; H3c7; H3c13; H3c14; H3c15 [DIP, Lit-BM-17, SPIKE; PMID 18927235, 25281560, 11242053]; Krtap4-2 [HPRD, SPIKE; PMID 16189514, 16713569]; Krtap4-24 [HPRD, SPIKE; PMID 16189514, 16713569]; Krtap4-25 [HPRD, SPIKE; PMID 16189514, 16713569]; Krtap4-7 [HPRD, SPIKE; PMID 16189514, 16713569]; Mdfi [HPRD, HuRI, IntAct, SPIKE; PMID 16189514, 19060904, 16713569]; Rnf2 [DIP, HINT, InnateDB, Lit-BM-17; PMID 18927235, 26496610, 31093962, 24457600, 21282530, 27705803]

Target: Cbx2
Identifier: P30658
Protein name: Chromobox protein homolog 2